Quorum sensing - Pseudolysobacter antarcticus
KEGG pathway xbc02024
Organism: Pseudolysobacter antarcticus (Prokaryotes > Bacteria > other Gammaproteobacteria > Pseudolysobacter)
The steps and any description are KEGG's general ones. This genome's genes are matched to them by orthology.
Only part of this genome's gene assignments is listed here.
Class: Cellular Processes > Cellular community - prokaryotes

Quorum sensing (QS) is a regulatory system that allows bacteria to share information about cell density and adjust gene expression accordingly. All QS bacteria produce and release chemical signal molecules called autoinducers (AIs) that increase in concentration as a function of cell density. The most commonly studied AIs belong to one of the following three categories: acylated homoserine lactones, also referred to as AI-1, used by Gram-negative bacteria; peptide signals, used by Gram-positive bacteria; and AI-2, used by both Gram-negative and Gram-positive bacteria. QS can be divided into at least 4 steps: production of AIs by the bacterial cell; release of AIs, either actively or passively, into the surrounding environment; recognition of AIs by specific receptors; and leading to changes in gene regulation once they exceed a threshold concentration. The processes controlled by QS include virulence, competence, conjugation, antibiotic production, motility, sporulation, and biofilm formation.

Interactions and regulation (reference wiring, genes placed by orthology):
* Key: -> activation, -| inhibition, => induced expression, =| repressed expression, --- binding, -+- dissociation, ..> indirect effect, -/- lost interaction, ... state change.
* ELE36_09165 [ACSL] is linked to ELE36_09160 [rpfC] via cis-11-Methyl-2-dodecenoic acid
* ELE36_09160 [rpfC] -> ELE36_09140 [rpfG] (phosphorylation)
* ELE36_09155 [rpfF] is linked to ELE36_09160 [rpfC] via cis-11-Methyl-2-dodecenoic acid

Genes:
* ELE36_05980: phospholipase [K01114; EC 3.1.4.3]
* ELE36_14915: 3-deoxy-7-phosphoheptulonate synthase class II [K01626; EC 2.5.1.54]
* ELE36_17685: anthranilate synthase component I [K01657; EC 4.1.3.27]
* ELE36_02455: aminodeoxychorismate/anthranilate synthase component II [K01658; EC 4.1.3.27]
* ELE36_09165: long-chain-fatty-acid--CoA ligase [K01897; EC 6.2.1.3]
* secA (ELE36_03815): preprotein translocase subunit SecA [K03070; EC 7.4.2.8]
* secB (ELE36_00930): protein-export chaperone SecB [K03071]
* secE (ELE36_15115): preprotein translocase subunit SecE [K03073]
* secG (ELE36_13830): preprotein translocase subunit SecG [K03075]
* secY (ELE36_14950): preprotein translocase subunit SecY [K03076]
* ELE36_06510: signal recognition particle protein [K03106; EC 3.6.5.4]
* ftsY (ELE36_15745): signal recognition particle-docking protein FtsY [K03110]
* yajC (ELE36_05930): preprotein translocase subunit YajC [K03210]
* yidC (ELE36_20180): membrane protein insertase YidC [K03217]
* ELE36_08030: response regulator [K07667]
* ELE36_09160: response regulator [K10715; EC 2.7.13.3]
* crp (ELE36_02470): cAMP-activated global transcriptional regulator CRP [K10914]
* ELE36_04980: DUF1003 domain-containing protein [K10914]
* ribD (ELE36_03580): bifunctional diaminohydroxyphosphoribosylaminopyrimidine deaminase/5-amino-6-(5-phosphoribosylamino)uracil reductase RibD [K11752; EC 3.5.4.26, 1.1.1.193]
* ELE36_09140: two-component system response regulator [K13815]
* ELE36_09155: enoyl-CoA hydratase [K13816]
* ELE36_19330: ABC transporter permease subunit [K15582]
* ELE36_07240: efflux transporter outer membrane subunit [K18139]
* ELE36_08470: efflux transporter outer membrane subunit [K18139]
* ELE36_09575: efflux transporter outer membrane subunit [K18139]
* ELE36_14295: efflux transporter outer membrane subunit [K18139]
